Gut microbiome atlas model msp_0606: Streptomycin biosynthesis
Organism: unclassified Ruminococcus (metagenomic species pangenome msp_0606)
3 reactions.
The model file names no subsystems; reactions are grouped by the subsystem or pathway that their identifiers have in BiGG, VMH, KEGG or MetaCyc, so a group may be only a fragment of its pathway.

1. ATP:D-glucose 6-phosphotransferase (rxn00216), EC 2.7.1.1, 2.7.1.2
   ATP + D-Glucose => ADP + D-glucose-6-phosphate  (cytosol)

2. 1D-myo-Inositol 3-phosphate phosphahydrolase (rxn00883), EC 3.1.3.25
   H2O + Inositol 3-phosphate => Phosphate + H+ + L-Inositol  (cytosol)

3. dTDP-6-deoxy-L-mannose:NADP+ 4-oxidoreductase (rxn02003), EC 1.1.1.133
   NADPH + H+ + dTDP-4-oxo-L-rhamnose => NADP + dTDP-rhamnose  (cytosol)